RNA biosynthesis > transcriptional regulation > Homeobox  transcription factor superfamily
Solanum lycopersicum, MapMan bin assignment (MapMan store resource 539)

Identifier: 15.5.3
Parent bin: RNA biosynthesis > transcriptional regulation
Child terms with annotated genes: RNA biosynthesis > transcriptional regulation > Homeobox  transcription factor superfamily > transcription factor (HD-ZIP I/II) (37); RNA biosynthesis > transcriptional regulation > Homeobox  transcription factor superfamily > transcription factor (PINTOX) (1); RNA biosynthesis > transcriptional regulation > Homeobox  transcription factor superfamily > transcription factor (NDX) (1); RNA biosynthesis > transcriptional regulation > Homeobox  transcription factor superfamily > transcription factor (zf-HD) (23); RNA biosynthesis > transcriptional regulation > Homeobox  transcription factor superfamily > transcription factor (HD-ZIP III) (5); RNA biosynthesis > transcriptional regulation > Homeobox  transcription factor superfamily > transcription factor (HD-ZIP IV) (45); RNA biosynthesis > transcriptional regulation > Homeobox  transcription factor superfamily > transcription factor (KNOX) (10); RNA biosynthesis > transcriptional regulation > Homeobox  transcription factor superfamily > transcription factor (BEL) (14); RNA biosynthesis > transcriptional regulation > Homeobox  transcription factor superfamily > transcription factor (WOX) (11); RNA biosynthesis > transcriptional regulation > Homeobox  transcription factor superfamily > transcription factor (HOX) (2); RNA biosynthesis > transcriptional regulation > Homeobox  transcription factor superfamily > transcription factor (PHD) (2); RNA biosynthesis > transcriptional regulation > Homeobox  transcription factor superfamily > transcription factor (LD) (3)

RNA biosynthesis > transcriptional regulation > Homeobox  transcription factor superfamily > transcription factor (HD-ZIP I/II) (37):
- THOM1 (HD-ZIP protein)
- LOC101262661 (homeobox-leucine zipper protein ATHB-12)
- LOC101246982 (homeobox-leucine zipper protein HAT22)
- LOC101249144 (homeobox-leucine zipper protein HAT22)
- LOC101251349 (homeobox-leucine zipper protein ATHB-40)
- LOC101257770 (homeobox-leucine zipper protein ATHB-6)
- Solyc10g150101
- LOC101266295 (homeobox-leucine zipper protein HAT7)
- LOC101249931 (homeobox-leucine zipper protein HAT4)
- HZ24 (homeobox-leucine zipper protein HZ24)
- Solyc08g083130
- LOC101264731 (homeobox-leucine zipper protein ATHB-12)
- LOC101254766 (homeobox-leucine zipper protein ATHB-21-like)
- Solyc02g077590
- Solyc03g034130
- LOC101264967 (putative homeobox-leucine zipper protein ATHB-51)
- LOC101245037 (homeobox-leucine zipper protein ATHB-7)
- VAHOX1 (homeobox-leucine zipper protein HAT5-like)
- LOC101251449 (homeobox-leucine zipper protein ATHB-40-like)
- LOC101250869 (homeobox-leucine zipper protein ATHB-40-like)
- LOC101264164 (homeobox-leucine zipper protein HOX11-like)
- LOC101255883 (homeobox-leucine zipper protein ATHB-54)
- Solyc01g073910
- Solyc07g062790
- LOC101263368 (homeobox-leucine zipper protein ATHB-6)
- LOC101262232 (homeobox-leucine zipper protein HAT4)
- LOC101262734 (homeobox-leucine zipper protein HAT22-like)
- LEJA1 (jasmonic acid 1)
- LOC101252281 (homeobox-leucine zipper protein HOX3)
- LOC101256052 (homeobox-leucine zipper protein ATHB-13)
- h52 (homeodomain protein)
- hb-1 (leucine-zipper transcription factor HD1)
- LOC101252709 (homeobox-leucine zipper protein ATHB-13)
- LOC101261778 (homeobox-leucine zipper protein ATHB-40-like)
- LOC112940179 (uncharacterized LOC112940179)
- LOC101264045 (homeobox-leucine zipper protein HB2-like)
- LOC101248097 (homeobox-leucine zipper protein HAT22-like)

RNA biosynthesis > transcriptional regulation > Homeobox  transcription factor superfamily > transcription factor (PINTOX) (1):
- LOC101262135 (protein OVEREXPRESSOR OF CATIONIC PEROXIDASE 3)

RNA biosynthesis > transcriptional regulation > Homeobox  transcription factor superfamily > transcription factor (NDX) (1):
- LOC101264065 (nodulin homeobox)

RNA biosynthesis > transcriptional regulation > Homeobox  transcription factor superfamily > transcription factor (zf-HD) (23):
- LOC101246239 (zinc-finger homeodomain protein 2-like)
- Solyc01g103830
- LOC101261565 (zinc-finger homeodomain protein 6)
- Solyc01g150155
- LOC101268060 (zinc-finger homeodomain protein 9)
- LOC101250097 (zinc-finger homeodomain protein 11-like)
- Solyc01g103840
- Solyc05g020000
- LOC104647583 (zinc-finger homeodomain protein 1-like)
- matriochka (mini zinc finger protein)
- LOC101258410 (uncharacterized LOC101258410)
- LOC101255246 (zinc-finger homeodomain protein 4)
- LOC101253676 (mini zinc finger protein 3)
- Solyc03g061620
- Solyc04g080490
- LOC101268347 (zinc-finger homeodomain protein 10)
- Solyc02g067330
- LOC101267309 (zinc-finger homeodomain protein 10)
- Solyc01g103810
- Solyc01g150154
- Solyc01g103820
- Solyc04g074990
- Solyc05g018740

RNA biosynthesis > transcriptional regulation > Homeobox  transcription factor superfamily > transcription factor (HD-ZIP III) (5):
- LOC101268331 (homeobox-leucine zipper protein ATHB-14-like)
- LOC101246802 (homeobox-leucine zipper protein ATHB-15)
- LOC101257548 (homeobox-leucine zipper protein ATHB-15)
- LOC101259910 (homeobox-leucine zipper protein REVOLUTA)
- Solyc08g066500

RNA biosynthesis > transcriptional regulation > Homeobox  transcription factor superfamily > transcription factor (HD-ZIP IV) (45):
CD2, LOC101246729, LOC101248353, LOC101250616, LOC101253569, LOC101254430, LOC101256132, LOC101259395, LOC101259739, LOC101265103, LOC101265216, LOC101265620, LOC101266128, LOC101268611, Solyc04g025490, Solyc04g025740, Solyc05g015030, Solyc06g035880, Solyc06g035883, Solyc06g035887, Solyc06g050160, Solyc07g026560, Solyc07g026570, Solyc07g037910, Solyc07g041850,
Solyc08g062503, Solyc08g062507, Solyc08g062520, Solyc09g057520, Solyc09g057530, Solyc09g057540, Solyc09g058997, Solyc09g060130, Solyc09g060140, Solyc09g060170, Solyc09g066050, Solyc09g066060, Solyc09g066070, Solyc10g006420, Solyc10g018020, Solyc10g018030, Solyc11g022410, Solyc11g022420, Solyc11g022430, Solyc12g005830

RNA biosynthesis > transcriptional regulation > Homeobox  transcription factor superfamily > transcription factor (KNOX) (10):
Solyc03g112740, LOC101249149, LOC101261052, TKn3, T6, THox2, T12, KN4, KN1, Solyc03g112735

RNA biosynthesis > transcriptional regulation > Homeobox  transcription factor superfamily > transcription factor (BEL) (14):
BL3, Solyc10g086640, BL2, Solyc04g079830, LOC101243647, Solyc04g080780, LOC543694, LOC100191116, LOC101244699, LOC101261811, Solyc11g069890, LOC101245390, Solyc02g065490, Solyc11g068950

RNA biosynthesis > transcriptional regulation > Homeobox  transcription factor superfamily > transcription factor (WOX) (11):
LOC100301933, LOC101251193, LOC101252569, LOC101253599, LOC101255167, LOC101258240, LOC101258516, LOC101266096, S, Solyc06g072890, wus

RNA biosynthesis > transcriptional regulation > Homeobox  transcription factor superfamily > transcription factor (HOX) (2):
LOC101265304 LOC101256269

RNA biosynthesis > transcriptional regulation > Homeobox  transcription factor superfamily > transcription factor (PHD) (2):
- LOC101247266 (PHD-finger family homeodomain protein)
- LOC101259264 (pathogenesis-related homeodomain protein)

RNA biosynthesis > transcriptional regulation > Homeobox  transcription factor superfamily > transcription factor (LD) (3):
Solyc09g074730, Solyc09g074690, Solyc09g074710
